Methylglyoxal degradation in Monosiga brevicollis

Class: Secondary metabolite metabolism. Proteins placed by automatic annotation (unreviewed entries).

Other members. Genes: MONBRDRAFT_11616 (A9V9T1)
